L-isoleucine biosynthesis in Winkia neuii

Class: Amino-acid biosynthesis. Proteins placed by automatic annotation (unreviewed entries).

Sub-pathway: 2-oxobutanoate from pyruvate
Step 1 of 3: (R)-citramalate synthase (EC 2.3.3.21). Genes: CYJ19_10955 (A0A2I1IK24)
  pyruvate + acetyl-CoA + H2O = (3R)-citramalate + CoA + H(+) [RHEA:19045]

Sub-pathway: L-isoleucine from 2-oxobutanoate
Step 3 of 4: dihydroxy-acid dehydratase (EC 4.2.1.9). Genes: ilvD (CYJ19_10960, A0A2I1IK17)
  (2R,3R)-2,3-dihydroxy-3-methylpentanoate = (S)-3-methyl-2-oxopentanoate + H2O [RHEA:27694]
  (2R)-2,3-dihydroxy-3-methylbutanoate = 3-methyl-2-oxobutanoate + H2O [RHEA:24809]
Step 4 of 4: branched-chain-amino-acid transaminase (EC 2.6.1.42). Genes: CYJ19_10945 (A0A2I1IK43)
  L-leucine + 2-oxoglutarate = 4-methyl-2-oxopentanoate + L-glutamate [RHEA:18321]
  L-valine + 2-oxoglutarate = 3-methyl-2-oxobutanoate + L-glutamate [RHEA:24813]
  L-isoleucine + 2-oxoglutarate = (S)-3-methyl-2-oxopentanoate + L-glutamate [RHEA:24801]
